MapMan bin: External stimuli response > virus
Species: Vaccinium macrocarpon
Database: MapMan bin assignment (PLAZA 5.0)
Identifier: 26.11
Parent bin: External stimuli response
Child terms with annotated genes: External stimuli response > virus > virus movement (6); External stimuli response > virus > tobamovirus multiplication (10); External stimuli response > virus > virus infection (2)

External stimuli response > virus > virus movement (6):
vmacro02708, vmacro07707, vmacro08553, vmacro10690, vmacro13428, vmacro15477

External stimuli response > virus > tobamovirus multiplication (10):
- vmacro00348
- vmacro03696
- vmacro05411
- vmacro07699
- vmacro07704
- vmacro10789
- vmacro14155
- vmacro18529
- vmacro19934
- vmacro23515

External stimuli response > virus > virus infection (2):
vmacro04519, vmacro10262
